Organism: Escherichia coli str. K-12 substr. MG1655
Category: Metabolite Pathway / Metabolic
Propagated by homology from SMP0002081

Summary:
The salvage of adenine begins with adenine being transporter into the cytosol through a adeP hydrogen symporter. Once in the cytosol adenine is degraded by reacting with a ribose-1-phosphate through an adenosine phosphorylase resulting in the release of a phosphate and adenosine. Adenosine is then deaminated by reacting with water, a hydrogen ion and an adenosine deaminase resulting in the release of an ammonium and a inosine . Inosine then reacts with a phosphate through a inosine phosphorylase resulting in the release of a ribose 1-phosphate and a hypoxanthine. Hypoxanthine reacts with a PRPP through a hypoxanthine phosphoribosyltransferase resulting in the release of a pyrophosphate and a IMP molecule.

Genes in the diagram:
ICJKHHIM_00113

Compounds and other labels in the diagram:
Adenine; Adenosine; Ammonium; Hydrogen Ion; Hypoxanthine; Inosine; Inosinic acid; Phosphate; Phosphoribosyl pyrophosphate; Protein; Pyrophosphate; Ribose 1-phosphate; Water

Pathway: Adenine and Adenosine Salvage I (SMP0474889, PW495845)